Sec pathway in Sphaerochaeta pleomorpha Grapes

Genome GCF_000236685.1 (Spirochaetota); 8 of 9 orthologous groups present.

- SecA, Preprotein translocase subunit SecA (COG0653): SPIGRAPES_RS02780 (WP_014269261.1, 923 aa), SPIGRAPES_RS02845 (WP_041384399.1, 147 aa)
- SecB, Preprotein translocase subunit SecB (COG1952): SPIGRAPES_RS05535 (WP_014269786.1, 167 aa), SPIGRAPES_RS16565 (WP_014270290.1, 145 aa)
- SecE, Preprotein translocase subunit SecE (COG0690): SPIGRAPES_RS10575 (WP_014270739.1, 59 aa)
- SecG, Protein translocase subunit SecG (COG1314): SPIGRAPES_RS01785 (WP_014269068.1, 121 aa)
- SecY, Preprotein translocase subunit SecY (COG0201): SPIGRAPES_RS10735 (WP_014270771.1, 438 aa)
- Srp, Signal recognition particle GTPase Srp/Ffh (COG0541): SPIGRAPES_RS02475 (WP_014269204.1, 444 aa)
- FtsY, Signal recognition particle GTPase FtsY (COG0552): SPIGRAPES_RS02290 (WP_014269166.1, 291 aa)
- YidC, Membrane protein insertase Oxa1/YidC/SpoIIIJ (COG0706): SPIGRAPES_RS09515 (WP_014270552.1, 609 aa)
Not found in this genome: Oxa1 (COG1422)
